alpha-Linolenic acid metabolism - Marivirga harenae
KEGG pathway mhaa00592
Organism: Marivirga harenae (Prokaryotes > Bacteria > Bacteroidota > Marivirga)
The steps and any description are KEGG's general ones. This genome's genes are matched to them by orthology.
Class: Metabolism > Lipid metabolism

[Reactions]
  OPC8-CoA => trans-2-Enoyl-OPC8-CoA. OPC8-CoA + FAD <=> trans-2-Enoyl-OPC8-CoA + FADH2 (R07888, EC 1.3.3.6). Catalysed by acyl-CoA oxidase: Q3Y49_18395.
  3-Oxo-OPC8-CoA => OPC6-CoA. OPC6-CoA + Acetyl-CoA <=> CoA + 3-Oxo-OPC8-CoA (R07891, EC 2.3.1.16). Catalysed by acetyl-CoA acyltransferase: Q3Y49_02310.
  OPC6-CoA => trans-2-Enoyl-OPC6-CoA. OPC6-CoA + FAD <=> trans-2-Enoyl-OPC6-CoA + FADH2 (R07892, EC 1.3.3.6). Catalysed by acyl-CoA oxidase: Q3Y49_18395.
  3-Oxo-OPC6-CoA => OPC4-CoA. OPC4-CoA + Acetyl-CoA <=> CoA + 3-Oxo-OPC6-CoA (R07895, EC 2.3.1.16). Catalysed by acetyl-CoA acyltransferase: Q3Y49_02310.
  OPC4-CoA => trans-2-Enoyl-OPC4-CoA. OPC4-CoA + FAD <=> trans-2-Enoyl-OPC4-CoA + FADH2 (R07896, EC 1.3.3.6). Catalysed by acyl-CoA oxidase: Q3Y49_18395.
  3-Oxo-OPC4-CoA => (+)-7-Isojasmonic acid CoA. (+)-7-Isojasmonic acid CoA + Acetyl-CoA <=> CoA + 3-Oxo-OPC4-CoA (R07899, EC 2.3.1.16). Catalysed by acetyl-CoA acyltransferase: Q3Y49_02310.
